Organism: Bifidobacterium castoris. Proteins placed by automatic annotation (unreviewed entries).

Member: methylenetetrahydrofolate reductase (NADH) (EC 1.5.1.54); methylenetetrahydrofolate reductase [NAD(P)H] (EC 1.5.1.20). Genes: D2E22_0384 (A0A430FAS3)
  (6S)-5-methyl-5,6,7,8-tetrahydrofolate + NAD(+) = (6R)-5,10-methylene-5,6,7,8-tetrahydrofolate + NADH + H(+) [RHEA:19821]
Member: methylenetetrahydrofolate dehydrogenase (NADP(+)) (EC 1.5.1.5); methenyltetrahydrofolate cyclohydrolase (EC 3.5.4.9). Genes: folD (D2E22_0096, A0A430F9X8)
  (6R)-5,10-methylene-5,6,7,8-tetrahydrofolate + NADP(+) = (6R)-5,10-methenyltetrahydrofolate + NADPH [RHEA:22812]
  (6R)-5,10-methenyltetrahydrofolate + H2O = (6R)-10-formyltetrahydrofolate + H(+) [RHEA:23700]
Other members. Genes: D2E22_0751 (A0A430F929)

Pathway: tetrahydrofolate interconversion (one-carbon metabolism) in Bifidobacterium castoris.
